EMBL GEMs Novosphingobium barchaimii LL02: Transport, extracellular
Organism: Novosphingobium barchaimii LL02
37 reactions and 20 genes.
The model file names no subsystems; reactions are grouped by the subsystem or pathway that their identifiers have in BiGG, VMH, KEGG or MetaCyc, so a group may be only a fragment of its pathway.

1. Acetaldehyde reversible transport
   Acetaldehyde [extracellular space] ⇌ Acetaldehyde [cytosol]
   Genes: none (spontaneous)

2. Adenine transport in via proton symport
   Adenine [extracellular space] + H+ [extracellular space] → Adenine [cytosol] + H+ [cytosol]
   Genes: WP_059151573.1

3. L arganine reversible transport via proton symport
   L-Arginine [extracellular space] + H+ [extracellular space] → L-Arginine [cytosol] + H+ [cytosol]
   Genes: WP_059151121.1 or (WP_059149994.1 and WP_059151121.1)

4. ARGtiDF
   L-Arginine [extracellular space] ⇌ L-Arginine [cytosol]
   Genes: WP_059149994.1

5. Aspartate transport via proton symport (2 H)
   L-Aspartate [extracellular space] + 2 H+ [extracellular space] → L-Aspartate [cytosol] + 2 H+ [cytosol]
   Genes: WP_059153393.1

6. Butyrate transport via proton symport, reversible
   Butyrate (n-C4:0) [extracellular space] + H+ [extracellular space] ⇌ Butyrate (n-C4:0) [cytosol] + H+ [cytosol]

7. Benzoate transport (diffusion)
   Benzoate [extracellular space] ⇌ Benzoate [cytosol]
   Genes: none (spontaneous)

8. Choline transport via proton symport
   Choline [extracellular space] + H+ [extracellular space] ⇌ Choline [cytosol] + H+ [cytosol]

9. CO2 transporter via diffusion
   CO2 [extracellular space] ⇌ CO2 [cytosol]
   Genes: none (spontaneous)

10. Deoxyadenosine transport in via proton symport
   Deoxyadenosine [extracellular space] + H+ [extracellular space] → Deoxyadenosine [cytosol] + H+ [cytosol]
   Genes: WP_059152372.1

11. Deoxycytidine transport in via proton symport
   Deoxycytidine [extracellular space] + H+ [extracellular space] → Deoxycytidine [cytosol] + H+ [cytosol]
   Genes: WP_059152372.1

12. Deoxyribose transport via ABC system
   ATP [cytosol] + H2O [cytosol] + Deoxyribose [extracellular space] → ADP [cytosol] + H+ [cytosol] + Phosphate [cytosol] + Deoxyribose [cytosol]

13. Deoxyuridine transport in via proton symport
   Deoxyuridine [extracellular space] + H+ [extracellular space] → Deoxyuridine [cytosol] + H+ [cytosol]
   Genes: WP_059152372.1

14. Fumarate transport via proton symport (2 H)
   Fumarate [extracellular space] + 2 H+ [extracellular space] → Fumarate [cytosol] + 2 H+ [cytosol]
   Genes: WP_059153393.1

15. D-glucose transport in via proton symport
   D-Glucose [extracellular space] + H+ [extracellular space] → D-Glucose [cytosol] + H+ [cytosol]
   Genes: WP_059152435.1

16. Guanine reversible transport via proton symport
   Guanine [extracellular space] + H+ [extracellular space] → Guanine [cytosol] + H+ [cytosol]
   Genes: WP_059151573.1

17. H2O transport via diffusion
   H2O [extracellular space] ⇌ H2O [cytosol]
   Genes: none (spontaneous)

18. H2St
   Hydrogen sulfide [extracellular space] ⇌ Hydrogen sulfide [cytosol]
   Genes: none (spontaneous)

19. Potassium reversible transport  via proton symport
   H+ [extracellular space] + Potassium [extracellular space] → H+ [cytosol] + Potassium [cytosol]
   Genes: WP_059153189.1

20. Lactose transport via proton symport
   H+ [extracellular space] + Lactose [extracellular space] ⇌ H+ [cytosol] + Lactose [cytosol]

21. LYStiDF
   L-Lysine [extracellular space] ⇌ L-Lysine [cytosol]
   Genes: WP_059149994.1

22. Malate transport via proton symport (2 H)
   2 H+ [extracellular space] + L-Malate [extracellular space] → 2 H+ [cytosol] + L-Malate [cytosol]
   Genes: WP_059153393.1

23. Melibiose transport in via symport
   H+ [extracellular space] + Melibiose [extracellular space] → H+ [cytosol] + Melibiose [cytosol]
   Genes: WP_059151403.1

24. Methanol diffusion
   Methanol [extracellular space] ⇌ Methanol [cytosol]

25. Sodium proton antiporter  HNA is 11
   Sodium [cytosol] + H+ [extracellular space] → H+ [cytosol] + Sodium [extracellular space]
   Genes: WP_021247406.1 or WP_059149868.1 or WP_059151168.1 or WP_059153047.1

26. Ammonia reversible transport
   Ammonium [extracellular space] ⇌ Ammonium [cytosol]
   Genes: WP_059150040.1 (can also be spontaneous)

27. NMN permease
   NMN [extracellular space] → NMN [cytosol]
   Genes: WP_059152205.1

28. NO transport (diffusion)
   Nitric oxide [extracellular space] ⇌ Nitric oxide [cytosol]

29. O2 transport  diffusion
   O2 [extracellular space] ⇌ O2 [cytosol]
   Genes: none (spontaneous)

30. Ornithine transport via diffusion
   Ornithine [extracellular space] ⇌ Ornithine [cytosol]
   Genes: WP_059149994.1

31. Phosphate reversible transport via symport
   H+ [extracellular space] + Phosphate [extracellular space] ⇌ H+ [cytosol] + Phosphate [cytosol]
   Genes: WP_059151210.1 or WP_059152367.1

32. L proline reversible transport via proton symport
   H+ [extracellular space] + L-Proline [extracellular space] ⇌ H+ [cytosol] + L-Proline [cytosol]
   Genes: WP_059151316.1 or WP_059153689.1

33. SO4t4 2
   2 Sodium [extracellular space] + Sulfate [extracellular space] → 2 Sodium [cytosol] + Sulfate [cytosol]
   Genes: WP_059152639.1

34. Spermidine transport out via proton antiport
   Spermidine [cytosol] + H+ [extracellular space] → H+ [cytosol] + Spermidine [extracellular space]

35. Succinate transport via proton symport (2 H)
   2 H+ [extracellular space] + Succinate [extracellular space] → 2 H+ [cytosol] + Succinate [cytosol]
   Genes: WP_059153393.1

36. Succinate transport via proton symport
   H+ [extracellular space] + Succinate [extracellular space] ⇌ H+ [cytosol] + Succinate [cytosol]
   Genes: WP_059152530.1

37. Uridine transport in via proton symport
   H+ [extracellular space] + Uridine [extracellular space] → H+ [cytosol] + Uridine [cytosol]
   Genes: WP_059152372.1

Genes: WP_059151573.1, WP_059151121.1, WP_059149994.1, WP_059153393.1, WP_059152372.1, WP_059152435.1, WP_059153189.1, WP_059151403.1, WP_021247406.1, WP_059149868.1, WP_059151168.1, WP_059153047.1, WP_059150040.1, WP_059152205.1, WP_059151210.1, WP_059152367.1, WP_059151316.1, WP_059153689.1, WP_059152639.1, WP_059152530.1